A KEGG organism pathway
Organism: Celeribacter marinus (Prokaryotes > Bacteria > Alphaproteobacteria > Celeribacter)
Projected from a reference pathway through KEGG orthologs, so not all of it need apply to this organism.

[Reaction sequence 1]
Step 1: Cob(II)yrinate a,c diamide => Adenosyl cobyrinate a,c diamide. 2 ATP + 2 Cob(II)yrinate a,c diamide + [Reduced NADPH---hemoprotein reductase] <=> 2 Triphosphate + 2 Adenosyl cobyrinate a,c diamide + [Oxidized NADPH---hemoprotein reductase] (R12184, EC 2.5.1.17). Catalysed by cob(I)alamin adenosyltransferase: IMCC12053_1504; cob(I)alamin adenosyltransferase: IMCC12053_1568.
Step 2: Adenosyl cobyrinate a,c diamide => Adenosyl cobyrinate hexaamide. Adenosyl cobyrinate a,c diamide + 4 L-Glutamine + 4 ATP + 4 H2O <=> Adenosyl cobyrinate hexaamide + 4 L-Glutamate + 4 Orthophosphate + 4 ADP (R05225, EC 6.3.5.10). Catalysed by adenosylcobyric acid synthase: IMCC12053_2568.
Step 3: Adenosyl cobyrinate hexaamide => Adenosyl cobinamide. ATP + Adenosyl cobyrinate hexaamide + (R)-1-Aminopropan-2-ol <=> ADP + Orthophosphate + Adenosyl cobinamide (R07302, EC 6.3.1.10). Catalysed by cobalamin biosynthesis protein CobC: IMCC12053_1554; adenosylcobinamide-phosphate synthase: IMCC12053_1555.
Step 4: Adenosyl cobinamide => Adenosyl cobinamide phosphate. Adenosyl cobinamide + ATP <=> Adenosyl cobinamide phosphate + ADP (R05221, EC 2.7.1.156). Catalysed by adenosylcobinamide kinase / adenosylcobinamide-phosphate guanylyltransferase: IMCC12053_2982. Alternatively: Adenosyl cobinamide + GTP <=> Adenosyl cobinamide phosphate + GDP (R06558, EC 2.7.1.156). Catalysed by adenosylcobinamide kinase / adenosylcobinamide-phosphate guanylyltransferase: IMCC12053_2982.
Alternative to steps 3-4: Adenosyl cobyrinate hexaamide => Adenosyl cobinamide phosphate. Adenosyl cobyrinate hexaamide + D-1-Aminopropan-2-ol O-phosphate + ATP <=> Adenosyl cobinamide phosphate + ADP + Orthophosphate (R06529, EC 6.3.1.10). Catalysed by cobalamin biosynthesis protein CobC: IMCC12053_1554; adenosylcobinamide-phosphate synthase: IMCC12053_1555.
Step 5: Adenosyl cobinamide phosphate => Adenosine-GDP-cobinamide. Adenosyl cobinamide phosphate + GTP <=> Adenosine-GDP-cobinamide + Diphosphate (R05222, EC 2.7.7.62). Catalysed by adenosylcobinamide kinase / adenosylcobinamide-phosphate guanylyltransferase: IMCC12053_2982.
Step 6: New starting compound: Dimethylbenzimidazole => N1-(5-Phospho-alpha-D-ribosyl)-5,6-dimethylbenzimidazole. Nicotinate D-ribonucleotide + Dimethylbenzimidazole <=> Nicotinate + N1-(5-Phospho-alpha-D-ribosyl)-5,6-dimethylbenzimidazole + H+ (R04148, EC 2.4.2.21). Catalysed by nicotinate-nucleotide--dimethylbenzimidazole phosphoribosyltransferase: IMCC12053_863.
Step 7: N1-(5-Phospho-alpha-D-ribosyl)-5,6-dimethylbenzimidazole => alpha-Ribazole. N1-(5-Phospho-alpha-D-ribosyl)-5,6-dimethylbenzimidazole + H2O <=> alpha-Ribazole + Orthophosphate (R04594, EC 3.1.3.73). Catalysed by alpha-ribazole phosphatase: IMCC12053_2983.
Step 8: Adenosine-GDP-cobinamide + alpha-Ribazole => Cobamide coenzyme. Cobamide coenzyme + GMP <=> Adenosine-GDP-cobinamide + alpha-Ribazole (R05223, EC 2.7.8.26). Catalysed by adenosylcobinamide-GDP ribazoletransferase: IMCC12053_864.

[Reaction sequence 2]
Step 1: Uroporphyrinogen III => Precorrin 2. 2 S-Adenosyl-L-methionine + Uroporphyrinogen III <=> 2 S-Adenosyl-L-homocysteine + Precorrin 2 (R03194, EC 2.1.1.107). Catalysed by uroporphyrin-III C-methyltransferase / precorrin-2 dehydrogenase / sirohydrochlorin ferrochelatase: IMCC12053_260; uroporphyrin-III C-methyltransferase: IMCC12053_446.
Step 2: Precorrin 2 => Sirohydrochlorin. Precorrin 2 + NAD+ <=> Sirohydrochlorin + NADH + H+ (R03947, EC 1.3.1.76). Catalysed by uroporphyrin-III C-methyltransferase / precorrin-2 dehydrogenase / sirohydrochlorin ferrochelatase: IMCC12053_260.
Step 3: Sirohydrochlorin => Cobalt-sirohydrochlorin. Sirohydrochlorin + Cobalt ion <=> Cobalt-sirohydrochlorin + 2 H+ (R05807, EC 4.99.1.3). Catalysed by sirohydrochlorin cobaltochelatase: IMCC12053_1550.
Step 4: Cobalt-sirohydrochlorin => Cobalt-factor III. Cobalt-sirohydrochlorin + S-Adenosyl-L-methionine <=> Cobalt-factor III + S-Adenosyl-L-homocysteine (R05808, EC 2.1.1.151). Catalysed by precorrin-2/cobalt-factor-2 C20-methyltransferase: IMCC12053_1547.
Step 5: Cobalt-factor III => Cobalt-precorrin 4. S-Adenosyl-L-methionine + Cobalt-factor III + Reduced acceptor <=> S-Adenosyl-L-homocysteine + Cobalt-precorrin 4 + Acceptor (R11580, EC 2.1.1.272). Catalysed by cobalt-precorrin 5A hydrolase / cobalt-factor III methyltransferase / precorrin-3B C17-methyltransferase: IMCC12053_1546.
Step 6: Cobalt-precorrin 4 => Cobalt-precorrin 5A. Cobalt-precorrin 4 + S-Adenosyl-L-methionine <=> Cobalt-precorrin 5A + S-Adenosyl-L-homocysteine (R05810, EC 2.1.1.271). Catalysed by precorrin-4/cobalt-precorrin-4 C11-methyltransferase: IMCC12053_1545.
Step 7: Cobalt-precorrin 5A => Cobalt-precorrin 5B. Cobalt-precorrin 5A + H2O <=> Cobalt-precorrin 5B + Acetaldehyde (R07772, EC 3.7.1.12). Catalysed by cobalt-precorrin 5A hydrolase / cobalt-factor III methyltransferase / precorrin-3B C17-methyltransferase: IMCC12053_1546.
Step 8: Cobalt-precorrin 5B => Cobalt-precorrin 6. Cobalt-precorrin 5B + S-Adenosyl-L-methionine <=> Cobalt-precorrin 6 + S-Adenosyl-L-homocysteine (R07773, EC 2.1.1.195). Catalysed by cobalt-precorrin-5B (C1)-methyltransferase: IMCC12053_445.
Step 9: Cobalt-precorrin 6 => Cobalt-dihydro-precorrin 6. Cobalt-precorrin 6 + NADH + H+ <=> Cobalt-dihydro-precorrin 6 + NAD+ (R05812, EC 1.3.1.106). Catalysed by precorrin-6A/cobalt-precorrin-6A reductase: IMCC12053_444.
Step 10: Cobalt-dihydro-precorrin 6 => Cobalt-precorrin 7. Cobalt-dihydro-precorrin 6 + S-Adenosyl-L-methionine <=> Cobalt-precorrin 7 + S-Adenosyl-L-homocysteine + CO2 (R07774, EC 2.1.1.196). Catalysed by precorrin-6B C5,15-methyltransferase / cobalt-precorrin-6B C5,C15-methyltransferase: IMCC12053_1548.
Step 11: Cobalt-precorrin 7 => Cobalt-precorrin 8. Cobalt-precorrin 7 + S-Adenosyl-L-methionine <=> Cobalt-precorrin 8 + S-Adenosyl-L-homocysteine (R07775, EC 2.1.1.289). Catalysed by precorrin-6B C5,15-methyltransferase / cobalt-precorrin-6B C5,C15-methyltransferase: IMCC12053_1548.
Step 12: Cobalt-precorrin 8 <=> Cobyrinate (R05814, EC 5.4.99.60). Catalysed by precorrin-8X/cobalt-precorrin-8 methylmutase: IMCC12053_1549.
Step 13: Cobyrinate => Cob(II)yrinate a,c diamide. Cobyrinate + 2 L-Glutamine + 2 ATP + 2 H2O <=> Cob(II)yrinate a,c diamide + 2 L-Glutamate + 2 ADP + 2 Orthophosphate (R05815, EC 6.3.5.11). Catalysed by cobyrinic acid a,c-diamide synthase: IMCC12053_447.

[Reaction sequence 3 (genes listed for only part of it)]
Step 1: Uroporphyrinogen III => Precorrin 2. Reaction R03194 (IMCC12053_260, IMCC12053_446), as in step 1 of reaction sequence 2.
Step 2: Precorrin 2 => Precorrin 3A. S-Adenosyl-L-methionine + Precorrin 2 <=> S-Adenosyl-L-homocysteine + Precorrin 3A + H+ (R03948, EC 2.1.1.130). Catalysed by precorrin-2/cobalt-factor-2 C20-methyltransferase: IMCC12053_1547.
Step 3: Precorrin 3A => Precorrin 3B. Reaction R05217. No gene is listed for this step.
Step 4: Precorrin 3B => Precorrin 4. S-Adenosyl-L-methionine + Precorrin 3B <=> S-Adenosyl-L-homocysteine + Precorrin 4 (R05180, EC 2.1.1.131). Catalysed by cobalt-precorrin 5A hydrolase / cobalt-factor III methyltransferase / precorrin-3B C17-methyltransferase: IMCC12053_1546.
Step 5: Precorrin 4 => Precorrin 5. S-Adenosyl-L-methionine + Precorrin 4 <=> S-Adenosyl-L-homocysteine + Precorrin 5 (R05181, EC 2.1.1.133). Catalysed by precorrin-4/cobalt-precorrin-4 C11-methyltransferase: IMCC12053_1545.
Step 6: Precorrin 5 => Precorrin 6X. Reaction R05219. No gene is listed for this step.
Step 7: Precorrin 6X => Precorrin 6Y. Precorrin 6Y + NADP+ <=> Precorrin 6X + NADPH + H+ (R05150, EC 1.3.1.54). Catalysed by precorrin-6A/cobalt-precorrin-6A reductase: IMCC12053_444.
Step 8: Precorrin 6Y => Precorrin 8X. 2 S-Adenosyl-L-methionine + Precorrin 6Y <=> 2 S-Adenosyl-L-homocysteine + Precorrin 8X + CO2 (R05149, EC 2.1.1.132). Catalysed by precorrin-6B C5,15-methyltransferase / cobalt-precorrin-6B C5,C15-methyltransferase: IMCC12053_1548.
Step 9: Precorrin 8X <=> Hydrogenobyrinate (R05177, EC 5.4.99.61). Catalysed by precorrin-8X/cobalt-precorrin-8 methylmutase: IMCC12053_1549.
Step 10: Hydrogenobyrinate => Hydrogenobyrinate a,c diamide. Hydrogenobyrinate + 2 L-Glutamine + 2 ATP + 2 H2O <=> Hydrogenobyrinate a,c diamide + 2 Orthophosphate + 2 L-Glutamate + 2 ADP (R05224, EC 6.3.5.9). Catalysed by cobyrinic acid a,c-diamide synthase: IMCC12053_447.
Step 11: Hydrogenobyrinate a,c diamide => Cob(II)yrinate a,c diamide. Hydrogenobyrinate a,c diamide + Cobalt ion + ATP + H2O <=> Cob(II)yrinate a,c diamide + Orthophosphate + ADP + H+ (R05227, EC 6.6.1.2). Catalysed by cobaltochelatase CobN: IMCC12053_1562; cobaltochelatase CobS: IMCC12053_806; cobaltochelatase CobT: IMCC12053_807.

[Reaction sequence 4 (genes listed for only part of it)]
Step 1: L-Glutamate => L-Glutamyl-tRNA(Glu). tRNA(Glu) + L-Glutamate + ATP <=> L-Glutamyl-tRNA(Glu) + Diphosphate + AMP (R05578, EC 6.1.1.17). Catalysed by glutamyl-tRNA synthetase: IMCC12053_2855, IMCC12053_733.
Step 2: L-Glutamyl-tRNA(Glu) => (S)-4-Amino-5-oxopentanoate. Reaction R04109. No gene is listed for this step.
Step 3: (S)-4-Amino-5-oxopentanoate => 5-Aminolevulinate. Reaction R02272. No gene is listed for this step.
Step 4: 5-Aminolevulinate => Porphobilinogen. 2 5-Aminolevulinate <=> Porphobilinogen + 2 H2O (R00036, EC 4.2.1.24). Catalysed by porphobilinogen synthase: IMCC12053_424.
Step 5: Porphobilinogen => Hydroxymethylbilane. 4 Porphobilinogen + H2O <=> Hydroxymethylbilane + 4 Ammonia (R00084, EC 2.5.1.61). Catalysed by hydroxymethylbilane synthase: IMCC12053_1251.
Step 6: Hydroxymethylbilane => Uroporphyrinogen III. Hydroxymethylbilane <=> Uroporphyrinogen III + H2O (R03165, EC 4.2.1.75). Catalysed by uroporphyrinogen-III synthase: IMCC12053_1744.
Step 7: Uroporphyrinogen III => Coproporphyrinogen III. Uroporphyrinogen III <=> Coproporphyrinogen III + 4 CO2 (R03197, EC 4.1.1.37). Catalysed by uroporphyrinogen decarboxylase: IMCC12053_1252.
Step 8: Coproporphyrinogen III => Protoporphyrinogen IX. Coproporphyrinogen III + Oxygen <=> Protoporphyrinogen IX + 2 CO2 + 2 H2O (R03220, EC 1.3.3.3). Catalysed by coproporphyrinogen III oxidase: IMCC12053_1254. Alternatively: Coproporphyrinogen III + 2 S-Adenosyl-L-methionine <=> Protoporphyrinogen IX + 2 CO2 + 2 L-Methionine + 2 5'-Deoxyadenosine (R06895, EC 1.3.98.3). Catalysed by oxygen-independent coproporphyrinogen III oxidase: IMCC12053_1248.
Step 9: Protoporphyrinogen IX => Protoporphyrin. Reaction R03222 or R09489 or R12605. No gene is listed for this step.
Step 10: Protoporphyrin => Heme. Protoporphyrin + Fe2+ <=> Heme + 2 H+ (R00310, EC 4.98.1.1). Catalysed by protoporphyrin/coproporphyrin ferrochelatase: IMCC12053_1799.

[Further reactions]
Coproporphyrin III => Fe-coproporphyrin III. Fe-coproporphyrin III + 2 H+ <=> Coproporphyrin III + Fe2+ (R11329, EC 4.99.1.9). Catalysed by protoporphyrin/coproporphyrin ferrochelatase: IMCC12053_1799.
Glycine => 5-Aminolevulinate. Succinyl-CoA + Glycine <=> 5-Aminolevulinate + CoA + CO2 (R00830, EC 2.3.1.37). Catalysed by 5-aminolevulinate synthase: IMCC12053_215.
Sirohydrochlorin => Siroheme. Siroheme + 2 H+ <=> Fe2+ + Sirohydrochlorin (R02864, EC 4.99.1.4). Catalysed by uroporphyrin-III C-methyltransferase / precorrin-2 dehydrogenase / sirohydrochlorin ferrochelatase: IMCC12053_260.
Cob(I)yrinate a,c diamide => Adenosyl cobyrinate a,c diamide. Cob(I)yrinate a,c diamide + ATP <=> Adenosyl cobyrinate a,c diamide + Triphosphate (R05220, EC 2.5.1.17). Catalysed by cob(I)alamin adenosyltransferase: IMCC12053_1504; cob(I)alamin adenosyltransferase: IMCC12053_1568.
Uroporphyrinogen I => Coproporphyrinogen I. Uroporphyrinogen I <=> Coproporphyrinogen I + 4 CO2 (R04972, EC 4.1.1.37). Catalysed by uroporphyrinogen decarboxylase: IMCC12053_1252.
Heme => Heme O. Heme + H2O + trans,trans-Farnesyl diphosphate <=> Heme O + Diphosphate (R07411, EC 2.5.1.141). Catalysed by heme o synthase: IMCC12053_2674.
Heme O => Heme A. Heme O + H2O + 2 Acceptor <=> Heme A + 2 Reduced acceptor (R07412, EC 1.17.99.9). Catalysed by heme a synthase: IMCC12053_560.
Cob(I)alamin => Cobamide coenzyme. ATP + Cob(I)alamin <=> Triphosphate + Cobamide coenzyme (R01492, EC 2.5.1.17). Catalysed by cob(I)alamin adenosyltransferase: IMCC12053_1504; cob(I)alamin adenosyltransferase: IMCC12053_1568.
Cobinamide => Adenosyl cobinamide. ATP + Cobinamide <=> Triphosphate + Adenosyl cobinamide (R07268, EC 2.5.1.17). Catalysed by cob(I)alamin adenosyltransferase: IMCC12053_1504; cob(I)alamin adenosyltransferase: IMCC12053_1568.

Name of this pathway: Porphyrin metabolism - Celeribacter marinus
KEGG pathway cmar00860
Class: Metabolism > Metabolism of cofactors and vitamins

[Modules complete in this genome]
Cobalamin biosynthesis, cobyrinate a,c-diamide => cobalamin (M00122)
